Organism: Aquilegia oxysepala
Source: MapMan bin assignment (PLAZA 5.0)

Genes assigned to this bin (3):
- Aqoxy7G01418
- Aqoxy7G02117
- Aqoxy7G03650

MapMan bin: Protein biosynthesis > aminoacyl-tRNA synthetase activities > tryptophan-tRNA ligase
Identifier: 17.2.20
Parent bin: Protein biosynthesis > aminoacyl-tRNA synthetase activities
